FAD biosynthesis in Alteribacillus iranensis

Class: Cofactor biosynthesis. Proteins placed by automatic annotation (unreviewed entries).

Sub-pathway: FAD from FMN
Step 1 of 1: FAD synthase (EC 2.7.7.2). Genes: SAMN05192532_105214 (A0A1I2E9C1)
  FMN + ATP + H(+) = FAD + diphosphate [RHEA:17237]
Step 1 of 1: FAD synthase (EC 2.7.7.2); riboflavin kinase (EC 2.7.1.26). Genes: SAMN05192532_101621 (A0A1I2A2X0)
  FMN + ATP + H(+) = FAD + diphosphate [RHEA:17237]
  riboflavin + ATP = FMN + ADP + H(+) [RHEA:14357]
